Protein glycosylation in Streptomyces capillispiralis

Class: Protein modification. Proteins placed by automatic annotation (unreviewed entries).

Other members. Genes: FHX78_113964 (A0A561TIP7)
